Pathway: Sulfoquinovose metabolism - Pseudarthrobacter quantipunctorum
KEGG pathway pqa00566
Organism: Pseudarthrobacter quantipunctorum (Prokaryotes > Bacteria > Actinomycetota > Pseudarthrobacter)
Derived from the reference map by orthology, which does not show that the pathway is active here.
Only part of this genome's gene assignments is listed here.

Sulfoquinovose degradation, sulfoglycolytic Embden-Meyerhof pathway, beta-sulfoquinovose => (S)-DHPS (module M01049, partly present):
1. 6-Sulfo-beta-D-quinovose => 6-Deoxy-6-sulfo-D-fructose. Reaction R10765.
2. 6-Deoxy-6-sulfo-D-fructose => 6-Deoxy-6-sulfo-D-fructose 1-phosphate. ATP + 6-Deoxy-6-sulfo-D-fructose <=> ADP + 6-Deoxy-6-sulfo-D-fructose 1-phosphate (R10970, EC 2.7.1.184). Catalysed by sulfofructose kinase: WHH00_14245.
3. 6-Deoxy-6-sulfo-D-fructose 1-phosphate => (2S)-3-Sulfolactaldehyde. 6-Deoxy-6-sulfo-D-fructose 1-phosphate <=> Glycerone phosphate + (2S)-3-Sulfolactaldehyde (R10760, EC 4.1.2.57). Catalysed by sulfofructosephosphate aldolase: WHH00_14250.
4. (2S)-3-Sulfolactaldehyde => (2S)-2,3-Dihydroxypropane-1-sulfonate. Reaction R10719.
